Organism: Eragrostis curvula

Inferred computationally, by protein orthology, from the curated rice pathway; names of forms and residue numbers follow that pathway's proteins.

Steps, following the curated links (steps without a link are placed after those that make their inputs):

1. 2-isopropylmalate synthase
Equation: KIV + Ac-CoA + H2O → 2-isopropylmalate + CoA-SH
Compartment: cytosol
Catalysed by: EJB05_28749, 2-isopropylmalate synthase activity (EC 2.3.3.13)
Where:
  KIV = 3-methyl-2-oxobutanoate
  Ac-CoA = acetyl-CoA(4-)
  2-isopropylmalate = (2S)-2-isopropylmalate(2-)
  CoA-SH = coenzyme A(4-)
Follows, from another pathway: dihydroxy-acid dehydratase
Next: step 2

2. 3-isopropylmalate dehydratase
Equation: 2-isopropylmalate → 3-isopropylmalate
Compartment: cytosol
Catalysed by: 3-isopropylmalate dehydratase, 3-isopropylmalate dehydratase activity (EC 4.2.1.33)
Where:
  3-isopropylmalate = (2R,3S)-3-isopropylmalate(2-)
  3-isopropylmalate dehydratase = any of EJB05_08090, EJB05_25398, EJB05_20513
Next: step 3

3. 3-isopropylmalate dehydrogenase
Equation: 3-isopropylmalate + NAD+ → 2-isopropyl-3-oxosuccinate + NADH + H+
Compartment: cytosol
Catalysed by: 3-isopropylmalate dehydrogenase [mitochondrial matrix], 3-isopropylmalate dehydrogenase activity (EC 1.1.1.85)
Where:
  2-isopropyl-3-oxosuccinate = (2S)-2-isopropyl-3-oxosuccinate(2-)
  3-isopropylmalate dehydrogenase = any of Homologues of IDH (NAD) r2 (LOC_OS04G40310.1, Homologues of IDH (NAD) c (LOC_OS01G16900.1), EJB05_20984
  Homologues of IDH (NAD) r2 (LOC_OS04G40310.1 = any of EJB05_39090, EJB05_39106
  Homologues of IDH (NAD) c (LOC_OS01G16900.1) = any of EJB05_50272, EJB05_32376

4. Branched-chain amino acid aminotransferase
Equation: KIC + L-Glu → L-Leu + 2OG
Compartment: cytosol
Catalysed by: branched-chain-amino-acid transaminase, branched-chain-amino-acid:2-oxoglutarate transaminase activity (EC 2.6.1.42)
Where:
  KIC = 4-methyl-2-oxopentanoate
  L-Glu = L-glutamate(1-)
  L-Leu = L-leucine zwitterion
  2OG = 2-oxoglutarate(2-)
  branched-chain-amino-acid transaminase = any of EJB05_23480, EJB05_38399

Genes (11): EJB05_08090, EJB05_20513, EJB05_20984, EJB05_23480, EJB05_25398, EJB05_28749, EJB05_32376, EJB05_38399, EJB05_39090, EJB05_39106, EJB05_50272

Name of the pathway: Leucine biosynthesis
Plant Reactome R-ECU-1119540; GO: L-leucine biosynthetic process (GO:0009098)

Part of: Amino acid biosynthesis